One subsystem of EMBL GEMs Synechococcus elongatus PCC 6301, a genome-scale metabolic model of Synechococcus elongatus PCC 6301: 12 reactions and 8 genes.
The model file names no subsystems; reactions are grouped by the subsystem or pathway that their identifiers have in BiGG, VMH, KEGG or MetaCyc, so a group may be only a fragment of its pathway.

1. Agmatine deaminase, EC 3.5.3.12
   Agmatine + H2O => H+ + Ammonium + N-Carbamoylputrescine  (cytosol)
   Genes: WP_011244013.1

2. N-carbamoylputrescine amidohydrolase
   2 H+ + 2 H2O + N-Carbamoylputrescine => Bicarbonate + Ammonium + Putrescine  (cytosol)
   Genes: PCC6301pg_RS11095

3. Cyanate aminohydrolase, EC 4.2.1.104
   Cyanate + 3 H+ + Bicarbonate => 2 CO2 + Ammonium  (cytosol)
   Genes: cynS

4. Allantoinase, EC 3.5.2.5
   Allantoin + H2O => Allantoate + H+  (cytosol)

5. L-glutamate ferredoxin oxidoreductase, EC 1.4.7.1
   2-Oxoglutarate + L-Glutamine + 2 H+ + 2 Reduced ferredoxin => 2 L-Glutamate + 2 Oxidized ferredoxin  (cytosol)
   Genes: WP_011242962.1

6. GLYCL 2, EC 2.1.2.10
   CO2 + 5,10-Methylenetetrahydrofolate + NADH + Ammonium => Glycine + NAD+ + 5,6,7,8-Tetrahydrofolate  (cytosol)
   Genes: gcvT

7. Ferredoxin-nitrate reductase, EC 1.7.7.2
   2 H+ + Nitrate + 2 Reduced ferredoxin => H2O + Nitrite + 2 Oxidized ferredoxin  (cytosol)
   Genes: WP_011242629.1

8. Ferredoxin-Nitrite Reductase, EC 1.7.7.1
   8 H+ + Nitrite + 6 Reduced ferredoxin => 2 H2O + Ammonium + 6 Oxidized ferredoxin  (cytosol)
   Genes: PCC6301pg_RS06460

9. Nitrate reductase (Ubiquinol-8)
   Ubiquinol-8 [cytosol] + Nitrate [periplasm] => Ubiquinone-8 [cytosol] + H2O [periplasm] + Nitrite [periplasm]

10. Nitrite Reductase (Ubiquinole-8, periplasm)
   3 Ubiquinol-8 [cytosol] + 2 H+ [periplasm] + Nitrite [periplasm] => 3 Ubiquinone-8 [cytosol] + 2 H2O [periplasm] + Ammonium [periplasm]

11. Nitrite Reductase (Menaquinole-8, periplasm)
   3 Menaquinol 8 [cytosol] + 2 H+ [periplasm] + Nitrite [periplasm] => 3 Menaquinone 8 [cytosol] + 2 H2O [periplasm] + Ammonium [periplasm]

12. Ureidoglycolate hydrolase, EC 3.5.3.19
   2 H+ + H2O + (-)-Ureidoglycolate => CO2 + Glyoxylate + 2 Ammonium  (cytosol)
   Genes: PCC6301pg_RS11165

Genes: WP_011244013.1, PCC6301pg_RS11095, cynS, WP_011242962.1, gcvT, WP_011242629.1, PCC6301pg_RS06460, PCC6301pg_RS11165

Subsystem: Nitrogen metabolism